Transport in Glycomyces sambucus CGMCC 4 3147
Subsystem of EMBL GEMs Glycomyces sambucus CGMCC 4 3147, a genome-scale metabolic model of Glycomyces sambucus CGMCC 4 3147. It holds 90 reactions and 98 genes.
The model file names no subsystems; reactions are grouped by the subsystem or pathway that their identifiers have in BiGG, VMH, KEGG or MetaCyc, so a group may be only a fragment of its pathway.

1. 2  hydroxymethyl phenol transport inout via proton symport
   H+ [extracellular space] + 2 Hydroxymethyl phenol [extracellular space] <-> H+ [cytosol] + 2 Hydroxymethyl phenol [cytosol]

2. 2 Phosphoglycolate transport inout via proton symport
   H+ [extracellular space] + 2-Phosphoglycolate [extracellular space] <-> 2-Phosphoglycolate [cytosol] + H+ [cytosol]

3. 3  AMP transport inout via proton symport
   3'-AMP [extracellular space] + H+ [extracellular space] <-> H+ [cytosol] + 3'-AMP [cytosol]

4. 3  CMP transport in via proton symport
   3'-cmp [extracellular space] + H+ [extracellular space] <-> H+ [cytosol] + 3'-cmp [cytosol]

5. Guanosine 3  phsophate transport inout via proton symport
   3'-GMP [extracellular space] + H+ [extracellular space] <-> H+ [cytosol] + 3'-GMP [cytosol]

6. 3  UMP transport in via proton symport
   3'-UMP [extracellular space] + H+ [extracellular space] <-> H+ [cytosol] + 3'-UMP [cytosol]

7. 5 Methylthio D ribose transport inout via proton symport
   5-Methylthio-D-ribose [extracellular space] + H+ [extracellular space] <-> 5-Methylthio-D-ribose [cytosol] + H+ [cytosol]

8. L arabinitol transport via passive diffusion
   L Arabinitol [extracellular space] <-> L Arabinitol [cytosol]

9. 4 aminobenzoate extracellular to cytosol
   4-Aminobenzoate [extracellular space] <-> 4-Aminobenzoate [cytosol]

10. ACYSBMNt
   Acetyl-cystine-bimane [cytosol] <-> Acetyl-cystine-bimane [extracellular space]

11. Adenosine transport in via proton symport
   Adenosine [extracellular space] + H+ [extracellular space] -> Adenosine [cytosol] + H+ [cytosol]
   Genes: WP_091043603.1

12. L-arabinose transport via ABC system, EC 3.6.3.17
   ATP [cytosol] + H2O [cytosol] + L-Arabinose [extracellular space] -> ADP [cytosol] + L-Arabinose [cytosol] + H+ [cytosol] + Phosphate [cytosol]
   Genes: WP_091049857.1 or (WP_091045316.1 and WP_091046414.1 and WP_091046417.1)

13. L-arabinose transport via proton symport
   L-Arabinose [extracellular space] + H+ [extracellular space] <-> L-Arabinose [cytosol] + H+ [cytosol]
   Genes: WP_091054366.1

14. Arbutin transport via PEPPyr PTS
   Phosphoenolpyruvate [cytosol] + Arbutin [extracellular space] -> Arbutin 6-phosphate [cytosol] + Pyruvate [cytosol]

15. BMNt
   Bimane [cytosol] <-> Bimane [extracellular space]

16. R R  butanediol transport
   R R 2 3 Butanediol [cytosol] <-> R R 2 3 Butanediol [extracellular space]

17. Calcium efflux  via ABC system, EC 3.6.3, 3.6.3.8
   ATP [cytosol] + Calcium [cytosol] + H2O [cytosol] -> ADP [cytosol] + H+ [cytosol] + Phosphate [cytosol] + Calcium [extracellular space]
   Genes: WP_091053609.1

18. Calcium transport inout via proton antiporter
   Calcium [cytosol] + H+ [extracellular space] <-> H+ [cytosol] + Calcium [extracellular space]
   Genes: WP_091049118.1

19. Oligo-cellulose (6) transport via ABC system
   ATP [cytosol] + H2O [cytosol] + Cellulose (n=6 repeating units) [extracellular space] -> ADP [cytosol] + H+ [cytosol] + Phosphate [cytosol] + Cellulose (n=6 repeating units) [cytosol]
   Genes: WP_091046998.1 and WP_091047001.1 and WP_091047004.1 and WP_091047007.1 and WP_091047010.1

20. Oligo-cellulose transport via ABC system
   ATP [cytosol] + H2O [cytosol] + Cellulose (n=4 repeating units) [extracellular space] -> ADP [cytosol] + H+ [cytosol] + Phosphate [cytosol] + Cellulose (n=4 repeating units) [cytosol]
   Genes: WP_091046998.1 and WP_091047001.1 and WP_091047004.1 and WP_091047007.1 and WP_091047010.1

21. Cellobiose transport via ATP transporter
   ATP [cytosol] + H2O [cytosol] + Cellobiose [extracellular space] -> ADP [cytosol] + H+ [cytosol] + Phosphate [cytosol] + Cellobiose [cytosol]
   Genes: (WP_091046657.1 and WP_091046661.1 and WP_091046664.1 and WP_091046667.1 and WP_091046670.1) or (WP_091046998.1 and WP_091047001.1 and WP_091047004.1 and WP_091047007.1 and WP_091047010.1)

22. Cellobiose transport via PEP:Pyr PTS
   Phosphoenolpyruvate [cytosol] + Cellobiose [extracellular space] -> Pyruvate [periplasm] + 6pgg c [cytosol]

23. Choline transport via ABC system
   ATP [cytosol] + H2O [cytosol] + Choline [extracellular space] -> ADP [cytosol] + Choline [cytosol] + H+ [cytosol] + Phosphate [cytosol]
   Genes: WP_091044462.1 and WP_091044466.1 and WP_091044469.1 and WP_091044473.1

24. Chloride transport via proton antiport (2:1) (periplasm)
   H+ [cytosol] + 2 Chloride [extracellular space] <-> 2 Chloride [cytosol] + H+ [extracellular space]

25. Cobalt (Co+2) transport via diffusion (extracellular to cytoplasm)
   Co2+ [cytosol] <-> Co2+ [extracellular space]
   Genes: WP_091047051.1

26. Cytosine transport in via proton symport
   Cytosine [extracellular space] + H+ [extracellular space] -> Cytosine [cytosol] + H+ [cytosol]
   Genes: WP_091043603.1

27. Dipeptide transport via ABC system  cgly
   ATP [cytosol] + H2O [cytosol] + Cys-Gly [extracellular space] -> ADP [cytosol] + Cys-Gly [cytosol] + H+ [cytosol] + Phosphate [cytosol]
   Genes: WP_091049917.1 and WP_091052392.1 and WP_091052394.1 and WP_091052967.1

28. D-serine transport via proton symport
   H+ [extracellular space] + D-Serine [extracellular space] <-> H+ [cytosol] + D-Serine [cytosol]

29. Iron (II) transport via ABC system
   ATP [cytosol] + H2O [cytosol] + Fe2+ [extracellular space] -> ADP [cytosol] + Fe2+ [cytosol] + H+ [cytosol] + Phosphate [cytosol]
   Genes: WP_091054406.1 or (WP_091043466.1 and WP_091046425.1)

30. Iron (III) transport via ABC system, EC 3.6.3.30
   ATP [cytosol] + H2O [cytosol] + Fe3+ [extracellular space] -> ADP [cytosol] + Fe3+ [cytosol] + H+ [cytosol] + Phosphate [cytosol]
   Genes: WP_091043466.1 and WP_091046425.1

31. D-fructose transport in via proton symport (periplasm)
   D-Fructose [periplasm] + H+ [periplasm] -> D-Fructose [cytosol] + H+ [cytosol]
   Genes: WP_091044960.1

32. Fumarate reversible transport via symport
   Fumarate [extracellular space] + H+ [extracellular space] <-> Fumarate [cytosol] + H+ [cytosol]
   Genes: WP_091046845.1 or WP_091053932.1

33. D-galactonate transport via proton symport, reversible
   D-Galactonate [extracellular space] + H+ [extracellular space] <-> D-Galactonate [cytosol] + H+ [cytosol]

34. D galactose transport in via proton symport
   D-Galactose [extracellular space] + H+ [extracellular space] -> D-Galactose [cytosol] + H+ [cytosol]
   Genes: WP_091050270.1 or WP_091054366.1

35. D-glucose transport via ABC system, EC 3.6.3.17
   ATP [cytosol] + H2O [cytosol] + D-Glucose [extracellular space] -> ADP [cytosol] + D-Glucose [cytosol] + H+ [cytosol] + Phosphate [cytosol]
   Genes: WP_091046714.1 and WP_091049428.1 and WP_091053725.1

36. L-glutamate transport via ABC system, EC 3.6.3.21
   ATP [cytosol] + H2O [cytosol] + L-Glutamate [extracellular space] -> ADP [cytosol] + L-Glutamate [cytosol] + H+ [cytosol] + Phosphate [cytosol]
   Genes: WP_091045042.1 and WP_091052634.1

37. Glucan transport via ATP transporter
   ATP [cytosol] + H2O [cytosol] + Beta-1,3/1,4-glucan (Barley, n=6, Glc beta1->3,4 Glc) [extracellular space] -> ADP [cytosol] + H+ [cytosol] + Phosphate [cytosol] + Beta-1,3/1,4-glucan (Barley, n=6, Glc beta1->3,4 Glc) [cytosol]

38. Glucan transport via ATP transporter
   ATP [cytosol] + H2O [cytosol] + Beta-1,3/1,4-glucan (Barley, n=4, Glc beta1->3,4 Glc) [extracellular space] -> ADP [cytosol] + H+ [cytosol] + Phosphate [cytosol] + Beta-1,3/1,4-glucan (Barley, n=4, Glc beta1->3,4 Glc) [cytosol]

39. Glycine betaine transport via ABC system
   ATP [cytosol] + H2O [cytosol] + Glycine betaine [extracellular space] -> ADP [cytosol] + Glycine betaine [cytosol] + H+ [cytosol] + Phosphate [cytosol]
   Genes: (WP_091053066.1 and WP_091053068.1 and WP_091053532.1) or (WP_091044462.1 and WP_091044466.1 and WP_091044469.1 and WP_091044473.1)

40. Glycine betaine transport via proton symport, reversible
   Glycine betaine [extracellular space] + H+ [extracellular space] <-> Glycine betaine [cytosol] + H+ [cytosol]
   Genes: WP_091043453.1

41. Sn-Glycerol 3-phosphate transport via ABC system, EC 3.6.3.20
   ATP [cytosol] + H2O [cytosol] + Glycerol 3-phosphate [extracellular space] -> ADP [cytosol] + Glycerol 3-phosphate [cytosol] + H+ [cytosol] + Phosphate [cytosol]
   Genes: (WP_091046360.1 and WP_091046365.1 and WP_091047446.1) or (WP_091042282.1 and WP_091046365.1 and WP_091047804.1 and WP_091053725.1) or (WP_091042727.1 and WP_091046360.1 and WP_091046365.1 and WP_091052708.1)

42. Glycerol transport via uniport (facilitated diffusion)
   Glycerol [extracellular space] -> Glycerol [cytosol]
   Genes: WP_091049895.1

43. Hexanesulfonate transport via ABC system
   ATP [cytosol] + H2O [cytosol] + Hexanesulfonate [extracellular space] -> ADP [cytosol] + H+ [cytosol] + Phosphate [cytosol] + Hexanesulfonate [cytosol]

44. Ydroxyphenylacetate transport in via proton symporter
   H+ [extracellular space] + 4-Hydroxyphenylacetate [extracellular space] <-> H+ [cytosol] + 4-Hydroxyphenylacetate [cytosol]

45. Hydroquinone transport inout via proton symport
   H+ [extracellular space] + Hydroquinone [extracellular space] <-> H+ [cytosol] + Hydroquinone [cytosol]

46. Indoleacetaldehyde transport  extracellular
   Indole 3 acetaldehyde [cytosol] <-> Indole 3 acetaldehyde [extracellular space]

47. Inosine transport in via proton symport
   H+ [extracellular space] + Inosine [extracellular space] -> H+ [cytosol] + Inosine [cytosol]
   Genes: WP_091043603.1

48. Inositol transport in via proton symport
   H+ [extracellular space] + Myo-Inositol [extracellular space] <-> H+ [cytosol] + Myo-Inositol [cytosol]

49. Lactose transport via ABC system (import)
   ATP [cytosol] + H2O [cytosol] + Lactose [extracellular space] -> ADP [cytosol] + H+ [cytosol] + Lactose [cytosol] + Phosphate [cytosol]
   Genes: (WP_091042762.1 and WP_091050099.1 and WP_091050109.1) or (WP_091044044.1 and WP_091046827.1 and WP_091054507.1)

50. L LACt3
   L-Lactate [cytosol] + H+ [extracellular space] -> H+ [cytosol] + L-Lactate [extracellular space]
   Genes: WP_091046141.1

51. Laminoribiose transport via ABC-transporter
   ATP [cytosol] + H2O [cytosol] + Laminaribiose [extracellular space] -> ADP [cytosol] + H+ [cytosol] + Phosphate [cytosol] + Laminaribiose [cytosol]
   Genes: WP_091046657.1 and WP_091046661.1 and WP_091046664.1 and WP_091046667.1 and WP_091046670.1

52. L lysine transport out via proton antiport reversible
   L-Lysine [cytosol] + H+ [extracellular space] -> H+ [cytosol] + L-Lysine [extracellular space]
   Genes: WP_091045611.1 or WP_091054137.1

53. D malate transport in via proton symport
   H+ [extracellular space] + D-Malate [extracellular space] -> H+ [cytosol] + D-Malate [cytosol]

54. L malate reversible transport via proton symport
   H+ [extracellular space] + L-Malate [extracellular space] <-> H+ [cytosol] + L-Malate [cytosol]
   Genes: WP_091046845.1 or WP_091053932.1

55. Maltose transport via ABC system, EC 3.6.3.19
   ATP [cytosol] + H2O [cytosol] + Maltose [extracellular space] -> ADP [cytosol] + H+ [cytosol] + Maltose [cytosol] + Phosphate [cytosol]
   Genes: WP_091046714.1 and WP_091049428.1 and WP_091053725.1

56. MALTHPabc
   ATP [cytosol] + H2O [cytosol] + Maltoheptaose [extracellular space] -> ADP [cytosol] + H+ [cytosol] + Maltoheptaose [cytosol] + Phosphate [cytosol]
   Genes: WP_091046714.1 and WP_091049428.1 and WP_091053725.1

57. MAN1P transport inout via proton symport
   H+ [extracellular space] + D-Mannose 1-phosphate [extracellular space] <-> H+ [cytosol] + D-Mannose 1-phosphate [cytosol]

58. Mannobiose transport via ABC transporter
   ATP [cytosol] + H2O [cytosol] + Mannobiose (beta-1,4) [extracellular space] -> ADP [cytosol] + H+ [cytosol] + Phosphate [cytosol] + Mannobiose (beta-1,4) [cytosol]
   Genes: WP_091046998.1 and WP_091047001.1 and WP_091047004.1 and WP_091047007.1 and WP_091047010.1

59. Mannotriose transport via ABC transporter
   ATP [cytosol] + H2O [cytosol] + Mannotriose (beta-1,4) [extracellular space] -> ADP [cytosol] + H+ [cytosol] + Phosphate [cytosol] + Mannotriose (beta-1,4) [cytosol]
   Genes: WP_091046998.1 and WP_091047001.1 and WP_091047004.1 and WP_091047007.1 and WP_091047010.1

60. Mannotetraose transport via ABC transporter
   ATP [cytosol] + H2O [cytosol] + Mannotetraose [extracellular space] -> ADP [cytosol] + H+ [cytosol] + Phosphate [cytosol] + Mannotetraose [cytosol]
   Genes: WP_091046998.1 and WP_091047001.1 and WP_091047004.1 and WP_091047007.1 and WP_091047010.1

61. L-methionine transport via ABC system
   ATP [cytosol] + H2O [cytosol] + L-Methionine [extracellular space] -> ADP [cytosol] + H+ [cytosol] + L-Methionine [cytosol] + Phosphate [cytosol]
   Genes: WP_091054380.1 and WP_091054381.1 and WP_091054382.1

62. Magnesium transport in/out via permease (no H+)
   Magnesium [extracellular space] -> Magnesium [cytosol]
   Genes: WP_091047051.1 or WP_091054226.1

63. Manganese transport via ABC system, EC 3.6.3.35
   ATP [cytosol] + H2O [cytosol] + Mn2+ [extracellular space] -> ADP [cytosol] + H+ [cytosol] + Mn2+ [cytosol] + Phosphate [cytosol]

64. Sodium proton antiporter (H:NA is 2)
   Sodium [cytosol] + 2 H+ [extracellular space] -> 2 H+ [cytosol] + Sodium [extracellular space]
   Genes: WP_091049105.1

65. Nitrate transport in via nitrite antiport
   Nitrite [cytosol] + Nitrate [extracellular space] -> Nitrate [cytosol] + Nitrite [extracellular space]
   Genes: WP_091048790.1

66. PACt2r
   H+ [extracellular space] + Phenylacetic acid [extracellular space] <-> H+ [cytosol] + Phenylacetic acid [cytosol]

67. Phosphate transport via ABC system, EC 3.6.3.27
   ATP [cytosol] + H2O [cytosol] + Phosphate [extracellular space] -> ADP [cytosol] + H+ [cytosol] + 2 Phosphate [cytosol]
   Genes: WP_091049535.1 or WP_091054401.1

68. L-proline transport via ABC system
   ATP [cytosol] + H2O [cytosol] + L-Proline [extracellular space] -> ADP [cytosol] + H+ [cytosol] + Phosphate [cytosol] + L-Proline [cytosol]
   Genes: (WP_091053066.1 and WP_091053068.1 and WP_091053532.1) or (WP_091044462.1 and WP_091044466.1 and WP_091044469.1 and WP_091044473.1)

69. Raffinose transport in via proton symport
   H+ [extracellular space] + Raffinose [extracellular space] -> H+ [cytosol] + Raffinose [cytosol]

70. D-ribose transport via ABC system, EC 3.6.3.17
   ATP [cytosol] + H2O [cytosol] + D-Ribose [extracellular space] -> ADP [cytosol] + H+ [cytosol] + Phosphate [cytosol] + D-Ribose [cytosol]
   Genes: (WP_091046714.1 and WP_091049428.1 and WP_091053725.1) or (WP_091052453.1 and WP_091052456.1 and WP_091052458.1 and WP_091052460.1)

71. L-rhamnose transport (ATP-dependent)
   ATP [cytosol] + H2O [cytosol] + L-Rhamnose [extracellular space] -> ADP [cytosol] + H+ [cytosol] + Phosphate [cytosol] + L-Rhamnose [cytosol]
   Genes: WP_091052745.1 and WP_091054232.1 and WP_091054233.1 and WP_091054234.1 and WP_091054323.1

72. L-serine transport via ABC system (periplasm)
   ATP [cytosol] + H2O [cytosol] + L-Serine [periplasm] -> ADP [cytosol] + H+ [cytosol] + Phosphate [cytosol] + L-Serine [cytosol]
   Genes: WP_091044400.1 and WP_091044402.1 and WP_091044406.1 and WP_091044410.1 and WP_091044414.1

73. SKMt2
   H+ [extracellular space] + Shikimate [extracellular space] <-> H+ [cytosol] + Shikimate [cytosol]
   Genes: WP_091050717.1

74. Sulfate transport in via proton symport
   H+ [extracellular space] + Sulfate [extracellular space] -> H+ [cytosol] + Sulfate [cytosol]
   Genes: WP_091044628.1 or WP_091053831.1

75. Sulfur diffusion
   Sulfur [extracellular space] <-> Sulfur [cytosol]
   Genes: none (spontaneous)

76. Tartrate/succinate antiporter
   Succinate [cytosol] + L-tartrate [extracellular space] <-> L-tartrate [cytosol] + Succinate [extracellular space]
   Genes: WP_091046485.1

77. Taurine transport via ABC system, EC 3.6.3.36
   ATP [cytosol] + H2O [cytosol] + Taurine [extracellular space] -> ADP [cytosol] + H+ [cytosol] + Phosphate [cytosol] + Taurine [cytosol]

78. Trehalose  transport via ABC system
   ATP [cytosol] + H2O [cytosol] + Trehalose [extracellular space] -> ADP [cytosol] + H+ [cytosol] + Phosphate [cytosol] + Trehalose [cytosol]
   Genes: WP_091046714.1 and WP_091049428.1 and WP_091053725.1

79. Urate permease
   H+ [extracellular space] + Urate [extracellular space] <-> H+ [cytosol] + Urate [cytosol]

80. Xylotriose ABC transport
   ATP [cytosol] + H2O [cytosol] + Xylotriose [extracellular space] -> ADP [cytosol] + H+ [cytosol] + Phosphate [cytosol] + Xylotriose [cytosol]

81. D-xylose transport via ABC system
   ATP [cytosol] + H2O [cytosol] + D-Xylose [extracellular space] -> ADP [cytosol] + H+ [cytosol] + Phosphate [cytosol] + D-Xylose [cytosol]
   Genes: (WP_091046714.1 and WP_091049428.1 and WP_091053725.1) or (WP_091053716.1 and WP_091053717.1 and WP_091053718.1) or (WP_091052055.1 and WP_091054232.1 and WP_091054233.1 and WP_091054234.1 and WP_091054323.1)

82. Oligo-xylan ABC transport
   ATP [cytosol] + H2O [cytosol] + Xylan (4 backbone units, 1 glcur side chain) [extracellular space] -> ADP [cytosol] + H+ [cytosol] + Phosphate [cytosol] + Xylan (4 backbone units, 1 glcur side chain) [cytosol]
   Genes: WP_091052055.1 and WP_091054232.1 and WP_091054233.1 and WP_091054234.1 and WP_091054323.1

83. Xylobiose ABC transport
   ATP [cytosol] + H2O [cytosol] + Xylobiose [extracellular space] -> ADP [cytosol] + H+ [cytosol] + Phosphate [cytosol] + Xylobiose [cytosol]

84. D-xylose transport in via proton symport
   H+ [extracellular space] + D-Xylose [extracellular space] -> H+ [cytosol] + D-Xylose [cytosol]
   Genes: WP_091054366.1

85. Citrate transport in via Zn complex
   Citrate [extracellular space] + H+ [extracellular space] + Zinc [extracellular space] -> Citrate [cytosol] + H+ [cytosol] + Zinc [cytosol]

86. Zinc transport out via antiport
   Zinc [cytosol] + H+ [extracellular space] + Potassium [extracellular space] -> H+ [cytosol] + Potassium [cytosol] + Zinc [extracellular space]
   Genes: WP_091046951.1

87. NAKtr
   Potassium [cytosol] + Sodium [extracellular space] -> Sodium [cytosol] + Potassium [extracellular space]
   Genes: WP_091049792.1

88. Potassium ABC transporter, EC 3.6.3.12
   ATP [cytosol] + H2O [cytosol] + Potassium [extracellular space] -> ADP [cytosol] + H+ [cytosol] + Potassium [cytosol] + Phosphate [cytosol]
   Genes: WP_091045739.1 and WP_091045743.1 and WP_091045746.1

89. Copper transport via ABC system, EC 3.6.3.4
   ATP [cytosol] + H2O [cytosol] + Cu2+ [extracellular space] -> ADP [cytosol] + Cu2+ [cytosol] + H+ [cytosol] + Phosphate [cytosol]
   Genes: WP_091045455.1

90. Copper export via ATPase, EC 3.6.3.4
   ATP [cytosol] + Cu2+ [cytosol] + H2O [cytosol] -> ADP [cytosol] + H+ [cytosol] + Phosphate [cytosol] + Cu2+ [extracellular space]
   Genes: WP_091045455.1 or WP_091046630.1 or WP_091049246.1

Genes: WP_091043603.1, WP_091049857.1, WP_091045316.1, WP_091046414.1, WP_091046417.1, WP_091054366.1, WP_091053609.1, WP_091049118.1, WP_091046998.1, WP_091047001.1, WP_091047004.1, WP_091047007.1, WP_091047010.1, WP_091046657.1, WP_091046661.1, WP_091046664.1, WP_091046667.1, WP_091046670.1, WP_091044462.1, WP_091044466.1, WP_091044469.1, WP_091044473.1, WP_091047051.1, WP_091045455.1, WP_091046630.1, WP_091049246.1, WP_091049917.1, WP_091052392.1, WP_091052394.1, WP_091052967.1, WP_091054406.1, WP_091043466.1, WP_091046425.1, WP_091044960.1, WP_091046845.1, WP_091053932.1, WP_091050270.1, WP_091046714.1, WP_091049428.1, WP_091053725.1, WP_091045042.1, WP_091052634.1, WP_091053066.1, WP_091053068.1, WP_091053532.1, WP_091043453.1, WP_091046360.1, WP_091046365.1, WP_091047446.1, WP_091042282.1, WP_091047804.1, WP_091042727.1, WP_091052708.1, WP_091049895.1, WP_091045739.1, WP_091045743.1, WP_091045746.1, WP_091042762.1, WP_091050099.1, WP_091050109.1, WP_091044044.1, WP_091046827.1, WP_091054507.1, WP_091046141.1, WP_091045611.1, WP_091054137.1, WP_091054380.1, WP_091054381.1, WP_091054382.1, WP_091054226.1, WP_091049792.1, WP_091049105.1, WP_091048790.1, WP_091049535.1, WP_091054401.1, WP_091052453.1, WP_091052456.1, WP_091052458.1, WP_091052460.1, WP_091052745.1, WP_091054232.1, WP_091054233.1, WP_091054234.1, WP_091054323.1, WP_091044400.1, WP_091044402.1, WP_091044406.1, WP_091044410.1, WP_091044414.1, WP_091050717.1, WP_091044628.1, WP_091053831.1, WP_091046485.1, WP_091053716.1, WP_091053717.1, WP_091053718.1, WP_091052055.1, WP_091046951.1